# Protein homeostasis > autophagy > nucleation complexes > complex-II component VPS38/UVRAG

Organism: Oryza sativa ssp. japonica
Source: MapMan bin assignment (PLAZA 5.0)

Genes assigned to this bin (2):
- LOC4339166 (vacuolar protein sorting 38)
- LOC4342067 (vacuolar protein sorting 38)

Identifier: 19.3.2.6
Parent bin: Protein homeostasis > autophagy > nucleation complexes
